Organism: Penicillium antarcticum. Proteins placed by automatic annotation (unreviewed entries).

Sub-pathway: L-glutamate from 2-oxoglutarate and L-glutamine (NAD(+) route)
Step 1 of 1: glutamate synthase (NADH) (EC 1.4.1.14). Genes: PENANT_c045G11628 (A0A1V6PRM6)
  2 L-glutamate + NAD(+) = L-glutamine + 2-oxoglutarate + NADH + H(+) [RHEA:13753]

Pathway: L-glutamate biosynthesis via GLT pathway (amino-acid biosynthesis) in Penicillium antarcticum.
